Type II secretion/Type IV pili in Thiosulfatimonas sediminis aks77

Genome GCF_011398355.1 (Gammaproteobacteria); 9 of 27 orthologous groups present.

- GspC, Type II secretion system/type IV pili GspC/PulC/PilP protein, contains PDZ domain (COG3031): HRR27_RS02095 (WP_173270204.1, 280 aa)
- GspD, Type II/type III secretion systems/type IV pilus secretin GspD/PulD/PilQ/YscC/InvG/EscC/HrcC,GspD/ SctC family (COG1450): HRR27_RS02100 (WP_243830865.1, 722 aa), HRR27_RS10060 (WP_173273428.1, 568 aa)
- GspE, Type II secretion system/type IV pilus assembly ATPase GspE/PulE/PilB (COG2804): HRR27_RS02105 (WP_173270207.1, 491 aa), HRR27_RS10050 (WP_173273424.1, 561 aa)
- GspF, Type II secretion system/type IV pilus membrane platform protein GspF/PulF/PilC (COG1459): HRR27_RS02110 (WP_173270210.1, 404 aa), HRR27_RS10045 (WP_173273422.1, 400 aa)
- GspO, Type II secretion system/type IV prepilin peptidase GspO/PulO/PilD (COG1989): HRR27_RS05470 (WP_173271652.1, 271 aa)
- GspO, Type II secretion system/type IV prepilin peptidase GspO/PulO/PilD (COG2165): HRR27_RS02115 (WP_173270213.1, 144 aa), HRR27_RS03550 (WP_173270966.1, 487 aa), HRR27_RS03555 (WP_173270969.1, 521 aa), HRR27_RS03560 (WP_173270971.1, 263 aa), HRR27_RS10665 (WP_173273661.1, 529 aa), HRR27_RS10680 (WP_173273667.1, 295 aa)
- PulJ, Type II secretion system protein PulJ/XcpW (COG4795): HRR27_RS02130 (WP_173270223.1, 257 aa)
- PilF, Type IV pilus assembly pilotin PilF, contains TPR repeats (COG3063): HRR27_RS01865 (WP_173270053.1, 616 aa), HRR27_RS10270 (WP_173273497.1, 202 aa)
- PilT, Type IV pilus retraction ATPase PilT/PilU (COG2805): HRR27_RS02930 (WP_173270688.1, 345 aa)
Not found in this genome: EpsS (COG6003), FimT (COG4970), GspL (COG4972), GspM (COG3166), GspN (COG6001), GspS (COG6002), ComE (COG4796), PilO (COG3167), FimV (COG3170), PilA (COG4969), PilE (COG4968), PilJ (COG6004), PilV (COG4967), PilW (COG4966), PilX (COG4726), PilY1 (COG3419), PilX2 (COG6006), PilY2 (COG6005)
